Pathway: Degradation of flavonoids - Gloeobacter kilaueensis
KEGG pathway glj00946
Organism: Gloeobacter kilaueensis (Prokaryotes > Bacteria > Cyanobacteriota > Gloeobacter)
The steps and any description are KEGG's general ones. This genome's genes are matched to them by orthology.
Class: Metabolism > Biosynthesis of other secondary metabolites

Flavonoids are polyphenolic compounds with the C6-C3-C6 skeleton structure. Natural flavonoids, including their O-glycoside and C-glycoside forms, are synthesized as plant secondary metabolites and thus ubiquitously found in foods of plant origin. Because of the potential health benefits of dietary flavonoids, there has been much interest in characterizing the involvement of gut microbiome and identifying key metabolites and their interactions. For example, equol metabolized from soy products is known to have estrogenic activity.

## Reactions
Daidzin => Daidzein. Daidzin + H2O <=> Daidzein + beta-D-Glucose (R13051, EC 3.2.1.21). Catalysed by beta-glucosidase: nagZ (GKIL_1553); beta-glucosidase: lacG (GKIL_1938).
Genistin => Genistein. Genistin + H2O <=> Genistein + beta-D-Glucose (R13052, EC 3.2.1.21). Catalysed by beta-glucosidase: nagZ; beta-glucosidase: lacG.
Isoquercitrin => Quercetin. Isoquercitrin + H2O <=> Quercetin + beta-D-Glucose (R13065, EC 3.2.1.21). Catalysed by beta-glucosidase: nagZ; beta-glucosidase: lacG.
Naringenin 7-O-beta-D-glucoside => Naringenin. Naringenin 7-O-beta-D-glucoside + H2O <=> Naringenin + beta-D-Glucose (R13081, EC 3.2.1.21). Catalysed by beta-glucosidase: nagZ; beta-glucosidase: lacG.
